AGORA2 Burkholderia cenocepacia J2315: Others
Organism: Burkholderia cenocepacia J2315
8 reactions and 19 genes.

1. NG,NG-Dimethyl-L-arginine dimethylamidohydrolase (DMLARGAH), EC 3.5.3.18
   NG,NG-Dimethyl-L-arginine + H2O <-> L-citrulline + Dimethylamine  (cytosol)
   Genes: QU43_RS59255

2. Malonate decarboxylase (MALDC), EC 4.1.1.89
   Malonate + H+ -> Acetate + CO2  (cytosol)
   Genes: QU43_RS42695 and unknown gene and QU43_RS42710 and unknown gene and (QU43_RS42715 or WP_006485312.1) and QU43_RS42705 and QU43_RS42700

3. Protein arginine iminohydrolase (PARGIH)
   L-Arginyl-Protein + H2O + H+ <-> Ammonium + Protein L-citrulline  (cytosol)
   Genes: QU43_RS46745 or WP_006490209.1 or QU43_RS53595

4. Protein glutamine amidohydrolase (PGAH)
   Protein-Glutamine + H2O <-> Ammonium + Protein glutamate  (cytosol)
   Genes: QU43_RS51345

5. NADPH protein-disulfide oxidoreductase (PRODTHLOX)
   NADP+ + Protein dithiol <-> H+ + NADPH + Protein disulfide  (cytosol)
   Genes: QU43_RS37850

6. Tricarballylate oxidase (TCBO)
   Ubiquinone-8 + Tricarballylate -> cis-Aconitate + Ubiquinol-8  (cytosol)
   Genes: QU43_RS70515 and QU43_RS70520

7. triphosphoribosyl-dephospho-CoA synthase (TPRDPCOAS)
   ATP + Dephospho-CoA + H+ <-> Adenine + 2-(5-triphosphoribosyl)-3-dephospho-CoA  (cytosol)
   Genes: upp [WP_006481871.1] or QU43_RS48600 or QU43_RS52420

8. Peptide-methionine thioredoxin-disulfide S-oxidoreductase (TRDOXOX)
   H2O + Peptide-L-methionine + Oxidized thioredoxin <-> Peptide-L-methionine (R)-S-oxide + Reduced thioredoxin  (cytosol)
   Genes: QU43_RS46450 or QU43_RS72260